Acarbose and validamycin biosynthesis - Limnobacter thiooxidans
KEGG pathway lto00525
Organism: Limnobacter thiooxidans (Prokaryotes > Bacteria > Betaproteobacteria > Limnobacter)
The steps and any description are KEGG's general ones. This genome's genes are matched to them by orthology.
Class: Metabolism > Biosynthesis of other secondary metabolites

Reactions
* D-Glucose 1-phosphate => dTDP-glucose. dTTP + D-Glucose 1-phosphate <=> Diphosphate + dTDP-glucose (R02328, EC 2.7.7.24). Catalysed by glucose-1-phosphate thymidylyltransferase: rfbA (RGQ30_02950).
* dTDP-glucose => dTDP-4-oxo-6-deoxy-D-glucose. dTDP-glucose <=> dTDP-4-oxo-6-deoxy-D-glucose + H2O (R06513, EC 4.2.1.46). Catalysed by dTDP-glucose 4,6-dehydratase: rfbB (RGQ30_03000).
